EMBL GEMs Citreimonas salinaria DSM 26880: Inorganic Ion Transport and Metabolism
Organism: Citreimonas salinaria DSM 26880
39 reactions and 35 genes.
The model file names no subsystems; reactions are grouped by the subsystem or pathway that their identifiers have in BiGG, VMH, KEGG or MetaCyc, so a group may be only a fragment of its pathway.

- Calcium [cytosol] + Sodium [periplasm] <=> Sodium [cytosol] + Calcium [periplasm]. Calcium / sodium antiporter (1:1), encoded by WP_089884949.1 or WP_089886375.1.
- H+ [cytosol] + 2 Chloride [periplasm] => 2 Chloride [cytosol] + H+ [periplasm]. Chloride transport out via proton antiport (2:1) (periplasm), encoded by WP_089878942.1.
- 4 Cu+ + 4 H+ + O2 => 4 Cu2+ + 2 H2O in the periplasm. Cuprous Oxidase (Cu+1) (EC 1.16.3), encoded by WP_089880363.1.
- Cu2+ [periplasm] => Cu2+ [cytosol]. Copper transport in via permease (no H+), no gene assigned.
- ATP [cytosol] + Cu2+ [cytosol] + H2O [cytosol] => ADP [cytosol] + H+ [cytosol] + Phosphate [cytosol] + Cu2+ [periplasm]. Copper (Cu+2) ABC transporter (periplasm) (EC 3.6.3.4), encoded by WP_089885457.1 or WP_089885521.1.
- Reduced FMN + Isethionic acid + O2 => FMN + Glycolaldehyde + H+ + H2O + Sulfite in the cytosol. FMNH2-dependent monooxygenase (EC 1.14.14.5), encoded by WP_089881646.1.
- Reduced FMN + Methanesulfonate + O2 => Formaldehyde + FMN + H+ + H2O + Sulfite in the cytosol. FMNH2-dependent monooxygenase (methanesulfonate) (EC 1.14.14.5), encoded by WP_089881646.1.
- Ethanesulfonate + Reduced FMN + O2 => Acetaldehyde + FMN + H+ + H2O + Sulfite in the cytosol. FMNH2-dependent monooxygenase (ethanesulfonate), encoded by WP_089881646.1.
- Butanesulfonate + Reduced FMN + O2 => Butanal + FMN + H+ + H2O + Sulfite in the cytosol. FMNH2-dependent monooxygenase (butanesulfonate) (EC 1.14.14.5), encoded by WP_089881646.1.
- Reduced FMN + O2 + Sulfoacetate => FMN + Glyoxylate + H+ + H2O + Sulfite in the cytosol. FMNH2-dependent monooxygenase (sulfoacetate), encoded by WP_089881646.1.
- ATP [cytosol] + H2O [cytosol] + Fe-enterobactin [periplasm] => ADP [cytosol] + Fe-enterobactin [cytosol] + H+ [cytosol] + Phosphate [cytosol]. Fe-enterobactin transport via ABC system (periplasm) (EC 3.6.3.34), no gene assigned.
- 2 Fe-enterobactin + Reduced FMN => 2 Enterochelin + 2 Fe2+ + FMN + 2 H+ in the cytosol. Fe-enterobactin reduction (Fe(III)-unloading), no gene assigned.
- Enterochelin [periplasm] + H+ [periplasm] => H+ [cytosol] + Enterochelin [extracellular space]. Enterochelin transport (secretion periplasm), encoded by WP_089886444.1.
- 4 Fe2+ + 4 H+ + O2 => 4 Fe3+ + 2 H2O in the periplasm. Ferroxidase (EC 1.16.3.1), encoded by WP_089880363.1.
- ATP [cytosol] + H2O [cytosol] + Fe3+ [periplasm] => ADP [cytosol] + Fe3+ [cytosol] + H+ [cytosol] + Phosphate [cytosol]. Iron (III) transport via ABC system (periplasm to cytoplasm) (EC 3.6.3.30), encoded by WP_089879529.1 and WP_089880380.1 and WP_089884756.1.
- ATP [cytosol] + H2O [cytosol] + Hg2+ [cytosol] => ADP [cytosol] + H+ [cytosol] + Phosphate [cytosol] + Hg2+ [periplasm]. Mercury (Hg+2) ABC transporter (periplasm), encoded by WP_089885457.1.
- Magnesium [periplasm] => Magnesium [cytosol]. Magnesium (+2) transport in via diffusion, encoded by WP_089882368.1.
- ATP [cytosol] + H2O [cytosol] + Magnesium [periplasm] => ADP [cytosol] + H+ [cytosol] + Magnesium [cytosol] + Phosphate [cytosol]. Magnesium (Mg+2) ABC transporter (ubtake, periplasm) (EC 3.6.3.2), encoded by WP_089878813.1 or WP_089882609.1 or WP_089883629.1.
- ATP [cytosol] + H2O [cytosol] + Mn2+ [periplasm] => ADP [cytosol] + H+ [cytosol] + Mn2+ [cytosol] + Phosphate [cytosol]. Manganese Mn2 transport via ABC system periplasm (EC 3.6.3.35), encoded by WP_089883953.1 and WP_089883954.1 and WP_089883955.1 and WP_089884017.1.
- ATP [cytosol] + H2O [cytosol] + Molybdate [periplasm] => ADP [cytosol] + H+ [cytosol] + Molybdate [cytosol] + Phosphate [cytosol]. Molybdate transport via ABC system (periplasm) (EC 3.6.3.29), encoded by WP_089885306.1 and WP_089885308.1 and WP_089885359.1.
- Sodium [cytosol] + H+ [periplasm] => H+ [cytosol] + Sodium [periplasm]. Sodium transport out via proton antiport (cytoplasm to periplasm), encoded by WP_089882037.1 or WP_089883418.1 or WP_089883632.1 or WP_089883923.1 or WP_089883949.1.
- Ammonium [periplasm] <=> Ammonium [cytosol]. Ammonia reversible transport (periplasm), spontaneous (no gene).
- O2 [periplasm] <=> O2 [cytosol]. O2 transport via diffusion (periplasm), spontaneous (no gene).
- ATP [cytosol] + H2O [cytosol] + Salmochelin-S4-Fe-III [periplasm] => ADP [cytosol] + H+ [cytosol] + Phosphate [cytosol] + Salmochelin-S4-Fe-III [cytosol]. Salmochelin S4 Fe III transport via ABC system periplasm, no gene assigned.
- FADH2 + 2 Salmochelin-S4-Fe-III => FAD + 2 Fe2+ + 2 H+ + 2 Salmochelin-S4 in the cytosol. Salmochelin S4 Fe III reduction Fe III unloading, no gene assigned.
- H+ [periplasm] + Salmochelin-S4 [periplasm] => H+ [cytosol] + Salmochelin-S4 [extracellular space]. Salmochelin S4 transport secretion periplasm, no gene assigned.
- ATP [cytosol] + H2O [cytosol] + Sulfate [periplasm] => ADP [cytosol] + H+ [cytosol] + Phosphate [cytosol] + Sulfate [cytosol]. Sulfate transport via ABC system (periplasm) (EC 3.6.3.25), encoded by WP_089885306.1 and WP_089885308.1 and WP_089885359.1.
- ATP [cytosol] + Cadmium [cytosol] + H2O [cytosol] => ADP [cytosol] + H+ [cytosol] + Phosphate [cytosol] + Cadmium [periplasm]. Cadmium (Cd+2) ABC transporter (periplasm) (EC 3.6.3.46), encoded by WP_089885457.1.
- Cadmium [periplasm] => Cadmium [cytosol]. Cadmium (+2) transport in via permease (no H+), no gene assigned.
- ATP [cytosol] + Co2+ [cytosol] + H2O [cytosol] => ADP [cytosol] + H+ [cytosol] + Phosphate [cytosol] + Co2+ [periplasm]. Cobalt (Co+2) ABC transporter (periplasm), encoded by WP_089885457.1.
- Co2+ [periplasm] => Co2+ [cytosol]. Cobalt transport in via permease (no H+), encoded by WP_089882368.1.
- H+ [periplasm] + Potassium [periplasm] => H+ [cytosol] + Potassium [cytosol]. Potassium transport in via proton symport (periplasm), encoded by WP_089879299.1 or (WP_089877799.1 and WP_089879299.1).
- Potassium [cytosol] + H+ [periplasm] => H+ [cytosol] + Potassium [periplasm]. Potassium transport out via proton antiport (periplasm), encoded by WP_089882037.1 or WP_089882469.1 or WP_089883418.1.
- ATP [cytosol] + H2O [cytosol] + Nickel [cytosol] => ADP [cytosol] + H+ [cytosol] + Phosphate [cytosol] + Nickel [periplasm]. Nickle (Ni+2) ABC transporter (periplasm) (EC 3.6.3.24), encoded by WP_089885457.1.
- Nickel [periplasm] => Nickel [cytosol]. Nickel (+2) transport in via permease (no H+), encoded by WP_089882368.1.
- H+ [periplasm] + Nitrite [periplasm] <=> H+ [cytosol] + Nitrite [cytosol]. Nitrite transport in via proton symport, reversible (periplasm), encoded by WP_089882607.1.
- Nitrite [cytosol] + Nitrate [periplasm] => Nitrate [cytosol] + Nitrite [periplasm]. Nitrate transport in via nitrite antiport (periplasm), encoded by WP_089879815.1.
- ATP [cytosol] + H2O [cytosol] + Zinc [cytosol] => ADP [cytosol] + H+ [cytosol] + Phosphate [cytosol] + Zinc [periplasm]. Zinc (Zn+2) ABC transporter, efflux (periplasm) (EC 3.6.3.5), encoded by WP_089885457.1.
- ATP [cytosol] + H2O [cytosol] + Zinc [periplasm] => ADP [cytosol] + H+ [cytosol] + Phosphate [cytosol] + Zinc [cytosol]. Zinc (Zn+2) transport via ABC system (periplasm) (EC 3.6.3.5), encoded by WP_089878406.1 and WP_089878410.1 and WP_089878739.1.